AGORA2 Clostridium sticklandii DSM 519: Methionine and cysteine metabolism
Organism: Clostridium sticklandii DSM 519
18 reactions and 15 genes.

- S-Adenosyl-L-homocysteine + H2O ⇌ Adenine + S-Ribosyl-L-homocysteine in the cytosol. S-adenosylhomocysteine nucleosidase reversible (EC 3.2.2.9), encoded by g.1828.peg.843 and g.1828.peg.843.
- S-Ribosyl-L-homocysteine → 4,5-dihydroxy-2,3-pentanedione + L-homocysteine in the cytosol. S-ribosylhomocysteine cleavage enzyme (EC 4.4.1.21), no gene assigned.
- O-Acetyl-L-homoserine + Reduced thioredoxin + thiosulfate(2-) ⇌ Acetate + H+ + L-homocysteine + Sulfite + Oxidized thioredoxin in the cytosol. O-Acetyl-L-homoserine acetate-lyase (EC 2.5.1.49), encoded by 499177.3.peg.2136.
- O-Acetyl-L-serine + Reduced thioredoxin + thiosulfate(2-) ⇌ Acetate + L-cysteine + H+ + Sulfite + Oxidized thioredoxin in the cytosol. cysteine synthase (Thiosulfate) (EC 2.5.1.47), encoded by 499177.3.peg.2227.
- L-cysteine + H2O → Hydrogen sulfide + Ammonium + Pyruvate in the cytosol. Cysteine Desulfhydrase (EC 4.4.1.1), no gene assigned.
- O-Acetyl-L-serine + Hydrogen sulfide → Acetate + L-cysteine + H+ in the cytosol. cysteine synthase (EC 2.5.1.47), encoded by 499177.3.2227_5.peg.
- L-cysteine ⇌ D-Cysteine in the cytosol. Cysteine racemase, no gene assigned.
- D-Cysteine + H2O ⇌ Hydrogen sulfide + Ammonium + Pyruvate in the cytosol. D-cysteine desulfhydrase, no gene assigned.
- Hydrogen sulfide + O-Succinyl-L-homoserine → H+ + L-homocysteine + Succinate in the cytosol. O-succinylhomoserine lyase (H2S), irreversible (EC 4.2.99.9), encoded by g.1828.peg.1215.
- L-homocysteine + L-serine → L-cystathionine + H2O in the cytosol. Cystathionine Beta-Synthase (EC 4.2.1.22), encoded by 499177.3.2227_5.peg.
- 5-Methyltetrahydrofolate + L-homocysteine → H+ + L-methionine + 5,6,7,8-Tetrahydrofolate in the cytosol. Methionine Synthase (EC 2.1.1.13), encoded by 499177.3.141.peg.
- ATP + H2O + L-methionine → S-Adenosyl-L-methionine + phosphate + Diphosphate in the cytosol. Methionine Adenosyltransferase (EC 2.5.1.6), encoded by g.1828.peg.1971.
- H2O + L-methionine → 2-Oxobutanoate + Methanethiol + Ammonium in the cytosol. methionine g lyase (EC 4.4.1.11), encoded by g.1828.peg.1498.
- L-Methionine Sulfoxide + Reduced thioredoxin ⇌ H2O + L-methionine + Oxidized thioredoxin in the cytosol. L-methionine-S-oxide reductase, reversible (EC 1.8.4.13, 1.8.4.14), encoded by g.1828.peg.21.
- Acetyl-CoA + L-homoserine ⇌ O-Acetyl-L-homoserine + CoA in the cytosol. homoserine O-trans-acetylase (EC 2.3.1.31), encoded by 499177.3.2135_1.peg.
- 3-Mercaptolactate + NAD+ ⇌ H+ + 3-mercaptopyruvate + NADH in the cytosol. 3-Mercaptolactate:NAD+ Oxidoreductase (EC 1.1.1.27), encoded by g.1828.peg.967.
- Acetyl-CoA + L-serine → O-Acetyl-L-serine + CoA in the cytosol. Serine acetyltransferase (EC 2.3.1.30), encoded by 499177.3.1817_3.peg or 499177.3.2226_1.peg.
- L-serine → Ammonium + Pyruvate in the cytosol. L-Serine Ammonia-Lyase Ec:4.3.1.17, encoded by g.1828.peg.170 and g.1828.peg.805.

Genes: g.1828.peg.843, 499177.3.peg.2136, 499177.3.2227_5.peg, 499177.3.peg.2227, 499177.3.2135_1.peg, g.1828.peg.967, g.1828.peg.1971, g.1828.peg.1498, 499177.3.141.peg, g.1828.peg.21, 499177.3.1817_3.peg, 499177.3.2226_1.peg, g.1828.peg.1215, g.1828.peg.170, g.1828.peg.805